Exchange/demand reaction in Eggerthella lenta CC75D52
Subsystem of AGORA2 Eggerthella lenta CC75D52, a genome-scale metabolic model of Eggerthella lenta CC75D52, version 2.01. It holds 111 reactions and 200 genes.

1. Demand for ATP, Cytosolic
   ATP + H2O → ADP + H+ + phosphate  (cytosol)

2. DNA replication
   → DNA replication  (cytosol)
   Genes: (Eggerthella_lenta_CC75D52.CDS.1919_CDS or Eggerthella_lenta_CC75D52.CDS.400_CDS or Eggerthella_lenta_CC75D52.CDS.1919 or Eggerthella_lenta_CC75D52.CDS.400) and (Eggerthella_lenta_CC75D52.CDS.678 or Eggerthella_lenta_CC75D52.CDS.678_CDS) and unknown gene and (Eggerthella_lenta_CC75D52.CDS.1868_CDS or Eggerthella_lenta_CC75D52.CDS.1868) and (Eggerthella_lenta_CC75D52.CDS.1533 or Eggerthella_lenta_CC75D52.CDS.1533_CDS) and (Eggerthella_lenta_CC75D52.CDS.2384_CDS or Eggerthella_lenta_CC75D52.CDS.2384) and unknown gene and (Eggerthella_lenta_CC75D52.CDS.2662 or Eggerthella_lenta_CC75D52.CDS.2662_CDS) and (Eggerthella_lenta_CC75D52.CDS.2649_CDS or Eggerthella_lenta_CC75D52.CDS.2649) and (Eggerthella_lenta_CC75D52.CDS.2666 or Eggerthella_lenta_CC75D52.CDS.2666_CDS) and (Eggerthella_lenta_CC75D52.CDS.2535 or Eggerthella_lenta_CC75D52.CDS.2535_CDS) and unknown gene and (Eggerthella_lenta_CC75D52.CDS.640_CDS or Eggerthella_lenta_CC75D52.CDS.640) and (Eggerthella_lenta_CC75D52.CDS.2661 or Eggerthella_lenta_CC75D52.CDS.2661_CDS) and (Eggerthella_lenta_CC75D52.CDS.2510_CDS or Eggerthella_lenta_CC75D52.CDS.2510) and (Eggerthella_lenta_CC75D52.CDS.2517 or Eggerthella_lenta_CC75D52.CDS.2517_CDS) and unknown genes and (Eggerthella_lenta_CC75D52.CDS.619_CDS or Eggerthella_lenta_CC75D52.CDS.619) and (Eggerthella_lenta_CC75D52.CDS.2665_CDS or Eggerthella_lenta_CC75D52.CDS.2665) and (Eggerthella_lenta_CC75D52.CDS.498 or Eggerthella_lenta_CC75D52.CDS.498_CDS) and (Eggerthella_lenta_CC75D52.CDS.957 or Eggerthella_lenta_CC75D52.CDS.957_CDS) and (Eggerthella_lenta_CC75D52.CDS.639 or Eggerthella_lenta_CC75D52.CDS.639_CDS)

3. Protein biosynthesis
   → Protein biosynthesis  (cytosol)
   Genes: (Eggerthella_lenta_CC75D52.CDS.416 or Eggerthella_lenta_CC75D52.CDS.416_CDS) and (Eggerthella_lenta_CC75D52.CDS.1696_CDS or Eggerthella_lenta_CC75D52.CDS.1696) and (Eggerthella_lenta_CC75D52.CDS.1261 or Eggerthella_lenta_CC75D52.CDS.1261_CDS) and (Eggerthella_lenta_CC75D52.CDS.1263 or Eggerthella_lenta_CC75D52.CDS.1263_CDS) and (Eggerthella_lenta_CC75D52.CDS.1491 or Eggerthella_lenta_CC75D52.CDS.1491_CDS) and (Eggerthella_lenta_CC75D52.CDS.413_CDS or Eggerthella_lenta_CC75D52.CDS.413) and (Eggerthella_lenta_CC75D52.CDS.1695 or Eggerthella_lenta_CC75D52.CDS.1695_CDS) and unknown gene and (Eggerthella_lenta_CC75D52.CDS.1685 or Eggerthella_lenta_CC75D52.CDS.1685_CDS) and (Eggerthella_lenta_CC75D52.CDS.706_CDS or Eggerthella_lenta_CC75D52.CDS.706) and (Eggerthella_lenta_CC75D52.CDS.2135_CDS or Eggerthella_lenta_CC75D52.CDS.2135) and (Eggerthella_lenta_CC75D52.CDS.1698 or Eggerthella_lenta_CC75D52.CDS.1698_CDS) and (Eggerthella_lenta_CC75D52.CDS.1864_CDS or Eggerthella_lenta_CC75D52.CDS.1864) and (Eggerthella_lenta_CC75D52.CDS.2527_CDS or Eggerthella_lenta_CC75D52.CDS.2527) and (Eggerthella_lenta_CC75D52.CDS.1734_CDS or Eggerthella_lenta_CC75D52.CDS.1734) and (Eggerthella_lenta_CC75D52.CDS.660_CDS or Eggerthella_lenta_CC75D52.CDS.660) and (Eggerthella_lenta_CC75D52.CDS.415 or Eggerthella_lenta_CC75D52.CDS.415_CDS) and (Eggerthella_lenta_CC75D52.CDS.1259 or Eggerthella_lenta_CC75D52.CDS.1259_CDS) and (Eggerthella_lenta_CC75D52.CDS.294 or Eggerthella_lenta_CC75D52.CDS.294_CDS) and (Eggerthella_lenta_CC75D52.CDS.410 or Eggerthella_lenta_CC75D52.CDS.410_CDS) and (Eggerthella_lenta_CC75D52.CDS.293_CDS or Eggerthella_lenta_CC75D52.CDS.293) and (Eggerthella_lenta_CC75D52.CDS.2090_CDS or Eggerthella_lenta_CC75D52.CDS.2090) and (Eggerthella_lenta_CC75D52.CDS.712_CDS or Eggerthella_lenta_CC75D52.CDS.712) and (Eggerthella_lenta_CC75D52.CDS.1730 or Eggerthella_lenta_CC75D52.CDS.1730_CDS) and (Eggerthella_lenta_CC75D52.CDS.2532 or Eggerthella_lenta_CC75D52.CDS.2532_CDS) and (Eggerthella_lenta_CC75D52.CDS.733 or Eggerthella_lenta_CC75D52.CDS.733_CDS) and (Eggerthella_lenta_CC75D52.CDS.2307_CDS or Eggerthella_lenta_CC75D52.CDS.2307) and unknown gene and (Eggerthella_lenta_CC75D52.CDS.1700 or Eggerthella_lenta_CC75D52.CDS.1700_CDS) and (Eggerthella_lenta_CC75D52.CDS.1694 or Eggerthella_lenta_CC75D52.CDS.1694_CDS) and (Eggerthella_lenta_CC75D52.CDS.521_CDS or Eggerthella_lenta_CC75D52.CDS.521) and (Eggerthella_lenta_CC75D52.CDS.414 or Eggerthella_lenta_CC75D52.CDS.414_CDS) and (Eggerthella_lenta_CC75D52.CDS.2648_CDS or Eggerthella_lenta_CC75D52.CDS.2648) and (Eggerthella_lenta_CC75D52.CDS.519 or Eggerthella_lenta_CC75D52.CDS.519_CDS) and (Eggerthella_lenta_CC75D52.CDS.1693_CDS or Eggerthella_lenta_CC75D52.CDS.1693) and (Eggerthella_lenta_CC75D52.CDS.2647_CDS or Eggerthella_lenta_CC75D52.CDS.2647) and (Eggerthella_lenta_CC75D52.CDS.2091_CDS or Eggerthella_lenta_CC75D52.CDS.2091) and (Eggerthella_lenta_CC75D52.CDS.520 or Eggerthella_lenta_CC75D52.CDS.520_CDS) and (Eggerthella_lenta_CC75D52.CDS.2892_CDS or Eggerthella_lenta_CC75D52.CDS.2892) and (Eggerthella_lenta_CC75D52.CDS.956_CDS or Eggerthella_lenta_CC75D52.CDS.956) and (Eggerthella_lenta_CC75D52.CDS.1689_CDS or Eggerthella_lenta_CC75D52.CDS.1689) and (Eggerthella_lenta_CC75D52.CDS.258 or Eggerthella_lenta_CC75D52.CDS.258_CDS) and (Eggerthella_lenta_CC75D52.CDS.1684_CDS or Eggerthella_lenta_CC75D52.CDS.1684) and (Eggerthella_lenta_CC75D52.CDS.1697_CDS or Eggerthella_lenta_CC75D52.CDS.1697) and (Eggerthella_lenta_CC75D52.CDS.853 or Eggerthella_lenta_CC75D52.CDS.853_CDS) and (Eggerthella_lenta_CC75D52.CDS.1688_CDS or Eggerthella_lenta_CC75D52.CDS.1688) and (Eggerthella_lenta_CC75D52.CDS.1687 or Eggerthella_lenta_CC75D52.CDS.1687_CDS) and (Eggerthella_lenta_CC75D52.CDS.257_CDS or Eggerthella_lenta_CC75D52.CDS.257) and (Eggerthella_lenta_CC75D52.CDS.1686 or Eggerthella_lenta_CC75D52.CDS.1686_CDS) and (Eggerthella_lenta_CC75D52.CDS.1040 or Eggerthella_lenta_CC75D52.CDS.1040_CDS) and (Eggerthella_lenta_CC75D52.CDS.1306_CDS or Eggerthella_lenta_CC75D52.CDS.1306) and (Eggerthella_lenta_CC75D52.CDS.611_CDS or Eggerthella_lenta_CC75D52.CDS.611) and (Eggerthella_lenta_CC75D52.CDS.1264_CDS or Eggerthella_lenta_CC75D52.CDS.1264) and (Eggerthella_lenta_CC75D52.CDS.2610_CDS or Eggerthella_lenta_CC75D52.CDS.2610) and (Eggerthella_lenta_CC75D52.CDS.2134 or Eggerthella_lenta_CC75D52.CDS.2134_CDS) and (Eggerthella_lenta_CC75D52.CDS.2870 or Eggerthella_lenta_CC75D52.CDS.2870_CDS) and (Eggerthella_lenta_CC75D52.CDS.2484 or Eggerthella_lenta_CC75D52.CDS.2484_CDS) and (Eggerthella_lenta_CC75D52.CDS.2975 or Eggerthella_lenta_CC75D52.CDS.2975_CDS) and (Eggerthella_lenta_CC75D52.CDS.1691 or Eggerthella_lenta_CC75D52.CDS.1691_CDS) and (Eggerthella_lenta_CC75D52.CDS.1692_CDS or Eggerthella_lenta_CC75D52.CDS.1692) and (Eggerthella_lenta_CC75D52.CDS.2933 or Eggerthella_lenta_CC75D52.CDS.2933_CDS) and (Eggerthella_lenta_CC75D52.CDS.1262 or Eggerthella_lenta_CC75D52.CDS.1262_CDS) and (Eggerthella_lenta_CC75D52.CDS.1690_CDS or Eggerthella_lenta_CC75D52.CDS.1690) and (Eggerthella_lenta_CC75D52.CDS.713_CDS or Eggerthella_lenta_CC75D52.CDS.713) and (Eggerthella_lenta_CC75D52.CDS.674_CDS or Eggerthella_lenta_CC75D52.CDS.674) and (Eggerthella_lenta_CC75D52.CDS.1699 or Eggerthella_lenta_CC75D52.CDS.1699_CDS) and unknown genes and (Eggerthella_lenta_CC75D52.CDS.630 or Eggerthella_lenta_CC75D52.CDS.630_CDS) and (Eggerthella_lenta_CC75D52.CDS.1594 or Eggerthella_lenta_CC75D52.CDS.1594_CDS) and (Eggerthella_lenta_CC75D52.CDS.2470 or Eggerthella_lenta_CC75D52.CDS.2470_CDS) and (Eggerthella_lenta_CC75D52.CDS.2650_CDS or Eggerthella_lenta_CC75D52.CDS.2650) and (Eggerthella_lenta_CC75D52.CDS.411_CDS or Eggerthella_lenta_CC75D52.CDS.411) and (Eggerthella_lenta_CC75D52.CDS.1497_CDS or Eggerthella_lenta_CC75D52.CDS.1497) and (Eggerthella_lenta_CC75D52.CDS.931 or Eggerthella_lenta_CC75D52.CDS.931_CDS) and (Eggerthella_lenta_CC75D52.CDS.2609_CDS or Eggerthella_lenta_CC75D52.CDS.2609) and (Eggerthella_lenta_CC75D52.CDS.40 or Eggerthella_lenta_CC75D52.CDS.40_CDS)

4. RNA transcription
   → RNA transcription  (cytosol)
   Genes: unknown gene and (Eggerthella_lenta_CC75D52.CDS.1803 or Eggerthella_lenta_CC75D52.CDS.1803_CDS) and unknown gene and (Eggerthella_lenta_CC75D52.CDS.622 or Eggerthella_lenta_CC75D52.CDS.622_CDS) and unknown gene and (Eggerthella_lenta_CC75D52.CDS.1459 or Eggerthella_lenta_CC75D52.CDS.1459_CDS) and (Eggerthella_lenta_CC75D52.CDS.1260_CDS or Eggerthella_lenta_CC75D52.CDS.1260) and (Eggerthella_lenta_CC75D52.CDS.2708_CDS or Eggerthella_lenta_CC75D52.CDS.2708) and (Eggerthella_lenta_CC75D52.CDS.677 or Eggerthella_lenta_CC75D52.CDS.677_CDS) and unknown gene and (Eggerthella_lenta_CC75D52.CDS.709_CDS or Eggerthella_lenta_CC75D52.CDS.709) and unknown gene and (Eggerthella_lenta_CC75D52.CDS.1458 or Eggerthella_lenta_CC75D52.CDS.1458_CDS)

Boundary reactions, cytosol, leaves the system: 4-Hydroxy-benzyl alcohol; 5-deoxyribose; KDO(2)-lipid IV(A) with laurate; teichuronic acid (GlcA + GalNac, 45 repeating unit).

Boundary reactions, extracellular space, both ways: meso-2,6-Diaminoheptanedioate; 2-Oxobutanoate; 4-Aminobutanoate; Acetate; Adenosine; Adenosylcobalamin; L-alanine; L-alanyl-L-aspartate; L-alanyl-L-glutamine; L-alanyl-L-glutamate; L-alanylglycine; L-alanyl-L-histidine; L-alanyl-L-leucine; L-alanyl-L-threonine; Allantoin; L-arginine; L-asparagine; arsenite; arsenate; Biotin; benzoate; Benzamide; calcium(2+); Cob(I)alamin; Cob(II)alamin; Cadmium; L-cysteinylglycine; Choline; Choline sulfate; Chloride; Carbon dioxide; Co2+; L-Carnitine; cytosine; Cu2+; Dopamine; Fe2+; Fe3+; Folate; Formate; Fumarate; L-glutamine; L-glutamate; Glycyl-L-asparagine; Glycyl-L-aspartate; Glycerol 3-phosphate; Gly-Cys; Glycyl-L-glutamine; Glycyl-L-glutamate; Glycylleucine; Glycyl-L-methionine; Glycylphenylalanine; Glycylproline; Glycyl-L-tyrosine; proton; Hydrogen; Water; Hg2+; Hypoxanthine; L-isoleucine; potassium; L-lactate; L-leucine; D-Methionine; L-methionine; L-methionyl-L-alanine; L-methionine-R-sulfoxide; L-Methionine Sulfoxide; magnesium; Mn2+; Menaquinone 7; Menaquinone 8; m-Tyramine; Sodium; Ammonium; NMN; Nitrite; Nitrate; O2; octadecanoate (n-C18:0); Ornithine; Lead; L-phenylalanine; Protoheme; hydrogenphosphate; (R)-Pantothenate; Diphosphate; L-proline; Riboflavin; L-serine; Siroheme; sulfate; Spermidine; Succinate; Thiamin; L-tryptophan; L-tyrosine; uracil; L-valine; Xanthine; Zinc.

Boundary reactions, cytosol, both ways: Produced biomass; Peptidoglycan polymer (n-1 subunits).

Genes: Eggerthella_lenta_CC75D52.CDS.1919_CDS, Eggerthella_lenta_CC75D52.CDS.400_CDS, Eggerthella_lenta_CC75D52.CDS.1919, Eggerthella_lenta_CC75D52.CDS.400, Eggerthella_lenta_CC75D52.CDS.678, Eggerthella_lenta_CC75D52.CDS.678_CDS, Eggerthella_lenta_CC75D52.CDS.1868_CDS, Eggerthella_lenta_CC75D52.CDS.1868, Eggerthella_lenta_CC75D52.CDS.1533, Eggerthella_lenta_CC75D52.CDS.1533_CDS, Eggerthella_lenta_CC75D52.CDS.2384_CDS, Eggerthella_lenta_CC75D52.CDS.2384, Eggerthella_lenta_CC75D52.CDS.2662, Eggerthella_lenta_CC75D52.CDS.2662_CDS, Eggerthella_lenta_CC75D52.CDS.2649_CDS, Eggerthella_lenta_CC75D52.CDS.2649, Eggerthella_lenta_CC75D52.CDS.2666, Eggerthella_lenta_CC75D52.CDS.2666_CDS, Eggerthella_lenta_CC75D52.CDS.2535, Eggerthella_lenta_CC75D52.CDS.2535_CDS, Eggerthella_lenta_CC75D52.CDS.640_CDS, Eggerthella_lenta_CC75D52.CDS.640, Eggerthella_lenta_CC75D52.CDS.2661, Eggerthella_lenta_CC75D52.CDS.2661_CDS, Eggerthella_lenta_CC75D52.CDS.2510_CDS, Eggerthella_lenta_CC75D52.CDS.2510, Eggerthella_lenta_CC75D52.CDS.2517, Eggerthella_lenta_CC75D52.CDS.2517_CDS, Eggerthella_lenta_CC75D52.CDS.619_CDS, Eggerthella_lenta_CC75D52.CDS.619, Eggerthella_lenta_CC75D52.CDS.2665_CDS, Eggerthella_lenta_CC75D52.CDS.2665, Eggerthella_lenta_CC75D52.CDS.498, Eggerthella_lenta_CC75D52.CDS.498_CDS, Eggerthella_lenta_CC75D52.CDS.957, Eggerthella_lenta_CC75D52.CDS.957_CDS, Eggerthella_lenta_CC75D52.CDS.639, Eggerthella_lenta_CC75D52.CDS.639_CDS, Eggerthella_lenta_CC75D52.CDS.416, Eggerthella_lenta_CC75D52.CDS.416_CDS, Eggerthella_lenta_CC75D52.CDS.1696_CDS, Eggerthella_lenta_CC75D52.CDS.1696, Eggerthella_lenta_CC75D52.CDS.1261, Eggerthella_lenta_CC75D52.CDS.1261_CDS, Eggerthella_lenta_CC75D52.CDS.1263, Eggerthella_lenta_CC75D52.CDS.1263_CDS, Eggerthella_lenta_CC75D52.CDS.1491, Eggerthella_lenta_CC75D52.CDS.1491_CDS, Eggerthella_lenta_CC75D52.CDS.413_CDS, Eggerthella_lenta_CC75D52.CDS.413, Eggerthella_lenta_CC75D52.CDS.1695, Eggerthella_lenta_CC75D52.CDS.1695_CDS, Eggerthella_lenta_CC75D52.CDS.1685, Eggerthella_lenta_CC75D52.CDS.1685_CDS, Eggerthella_lenta_CC75D52.CDS.706_CDS, Eggerthella_lenta_CC75D52.CDS.706, Eggerthella_lenta_CC75D52.CDS.2135_CDS, Eggerthella_lenta_CC75D52.CDS.2135, Eggerthella_lenta_CC75D52.CDS.1698, Eggerthella_lenta_CC75D52.CDS.1698_CDS, Eggerthella_lenta_CC75D52.CDS.1864_CDS, Eggerthella_lenta_CC75D52.CDS.1864, Eggerthella_lenta_CC75D52.CDS.2527_CDS, Eggerthella_lenta_CC75D52.CDS.2527, Eggerthella_lenta_CC75D52.CDS.1734_CDS, Eggerthella_lenta_CC75D52.CDS.1734, Eggerthella_lenta_CC75D52.CDS.660_CDS, Eggerthella_lenta_CC75D52.CDS.660, Eggerthella_lenta_CC75D52.CDS.415, Eggerthella_lenta_CC75D52.CDS.415_CDS, Eggerthella_lenta_CC75D52.CDS.1259, Eggerthella_lenta_CC75D52.CDS.1259_CDS, Eggerthella_lenta_CC75D52.CDS.294, Eggerthella_lenta_CC75D52.CDS.294_CDS, Eggerthella_lenta_CC75D52.CDS.410, Eggerthella_lenta_CC75D52.CDS.410_CDS, Eggerthella_lenta_CC75D52.CDS.293_CDS, Eggerthella_lenta_CC75D52.CDS.293, Eggerthella_lenta_CC75D52.CDS.2090_CDS, Eggerthella_lenta_CC75D52.CDS.2090, Eggerthella_lenta_CC75D52.CDS.712_CDS, Eggerthella_lenta_CC75D52.CDS.712, Eggerthella_lenta_CC75D52.CDS.1730, Eggerthella_lenta_CC75D52.CDS.1730_CDS, Eggerthella_lenta_CC75D52.CDS.2532, Eggerthella_lenta_CC75D52.CDS.2532_CDS, Eggerthella_lenta_CC75D52.CDS.733, Eggerthella_lenta_CC75D52.CDS.733_CDS, Eggerthella_lenta_CC75D52.CDS.2307_CDS, Eggerthella_lenta_CC75D52.CDS.2307, Eggerthella_lenta_CC75D52.CDS.1700, Eggerthella_lenta_CC75D52.CDS.1700_CDS, Eggerthella_lenta_CC75D52.CDS.1694, Eggerthella_lenta_CC75D52.CDS.1694_CDS, Eggerthella_lenta_CC75D52.CDS.521_CDS, Eggerthella_lenta_CC75D52.CDS.521, Eggerthella_lenta_CC75D52.CDS.414, Eggerthella_lenta_CC75D52.CDS.414_CDS, Eggerthella_lenta_CC75D52.CDS.2648_CDS, Eggerthella_lenta_CC75D52.CDS.2648, Eggerthella_lenta_CC75D52.CDS.519, Eggerthella_lenta_CC75D52.CDS.519_CDS, Eggerthella_lenta_CC75D52.CDS.1693_CDS, Eggerthella_lenta_CC75D52.CDS.1693, Eggerthella_lenta_CC75D52.CDS.2647_CDS, Eggerthella_lenta_CC75D52.CDS.2647, Eggerthella_lenta_CC75D52.CDS.2091_CDS, Eggerthella_lenta_CC75D52.CDS.2091, Eggerthella_lenta_CC75D52.CDS.520, Eggerthella_lenta_CC75D52.CDS.520_CDS, Eggerthella_lenta_CC75D52.CDS.2892_CDS, Eggerthella_lenta_CC75D52.CDS.2892, Eggerthella_lenta_CC75D52.CDS.956_CDS, Eggerthella_lenta_CC75D52.CDS.956, Eggerthella_lenta_CC75D52.CDS.1689_CDS, Eggerthella_lenta_CC75D52.CDS.1689, Eggerthella_lenta_CC75D52.CDS.258, Eggerthella_lenta_CC75D52.CDS.258_CDS, Eggerthella_lenta_CC75D52.CDS.1684_CDS, Eggerthella_lenta_CC75D52.CDS.1684, Eggerthella_lenta_CC75D52.CDS.1697_CDS, Eggerthella_lenta_CC75D52.CDS.1697, Eggerthella_lenta_CC75D52.CDS.853, Eggerthella_lenta_CC75D52.CDS.853_CDS, Eggerthella_lenta_CC75D52.CDS.1688_CDS, Eggerthella_lenta_CC75D52.CDS.1688, Eggerthella_lenta_CC75D52.CDS.1687, Eggerthella_lenta_CC75D52.CDS.1687_CDS, Eggerthella_lenta_CC75D52.CDS.257_CDS, Eggerthella_lenta_CC75D52.CDS.257, Eggerthella_lenta_CC75D52.CDS.1686, Eggerthella_lenta_CC75D52.CDS.1686_CDS, Eggerthella_lenta_CC75D52.CDS.1040, Eggerthella_lenta_CC75D52.CDS.1040_CDS, Eggerthella_lenta_CC75D52.CDS.1306_CDS, Eggerthella_lenta_CC75D52.CDS.1306, Eggerthella_lenta_CC75D52.CDS.611_CDS, Eggerthella_lenta_CC75D52.CDS.611, Eggerthella_lenta_CC75D52.CDS.1264_CDS, Eggerthella_lenta_CC75D52.CDS.1264, Eggerthella_lenta_CC75D52.CDS.2610_CDS, Eggerthella_lenta_CC75D52.CDS.2610, Eggerthella_lenta_CC75D52.CDS.2134, Eggerthella_lenta_CC75D52.CDS.2134_CDS, Eggerthella_lenta_CC75D52.CDS.2870, Eggerthella_lenta_CC75D52.CDS.2870_CDS, Eggerthella_lenta_CC75D52.CDS.2484, Eggerthella_lenta_CC75D52.CDS.2484_CDS, Eggerthella_lenta_CC75D52.CDS.2975, Eggerthella_lenta_CC75D52.CDS.2975_CDS, Eggerthella_lenta_CC75D52.CDS.1691, Eggerthella_lenta_CC75D52.CDS.1691_CDS, Eggerthella_lenta_CC75D52.CDS.1692_CDS, Eggerthella_lenta_CC75D52.CDS.1692, Eggerthella_lenta_CC75D52.CDS.2933, Eggerthella_lenta_CC75D52.CDS.2933_CDS, Eggerthella_lenta_CC75D52.CDS.1262, Eggerthella_lenta_CC75D52.CDS.1262_CDS, Eggerthella_lenta_CC75D52.CDS.1690_CDS, Eggerthella_lenta_CC75D52.CDS.1690, Eggerthella_lenta_CC75D52.CDS.713_CDS, Eggerthella_lenta_CC75D52.CDS.713, Eggerthella_lenta_CC75D52.CDS.674_CDS, Eggerthella_lenta_CC75D52.CDS.674, Eggerthella_lenta_CC75D52.CDS.1699, Eggerthella_lenta_CC75D52.CDS.1699_CDS, Eggerthella_lenta_CC75D52.CDS.630, Eggerthella_lenta_CC75D52.CDS.630_CDS, Eggerthella_lenta_CC75D52.CDS.1594, Eggerthella_lenta_CC75D52.CDS.1594_CDS, Eggerthella_lenta_CC75D52.CDS.2470, Eggerthella_lenta_CC75D52.CDS.2470_CDS, Eggerthella_lenta_CC75D52.CDS.2650_CDS, Eggerthella_lenta_CC75D52.CDS.2650, Eggerthella_lenta_CC75D52.CDS.411_CDS, Eggerthella_lenta_CC75D52.CDS.411, Eggerthella_lenta_CC75D52.CDS.1497_CDS, Eggerthella_lenta_CC75D52.CDS.1497, Eggerthella_lenta_CC75D52.CDS.931, Eggerthella_lenta_CC75D52.CDS.931_CDS, Eggerthella_lenta_CC75D52.CDS.2609_CDS, Eggerthella_lenta_CC75D52.CDS.2609, Eggerthella_lenta_CC75D52.CDS.40, Eggerthella_lenta_CC75D52.CDS.40_CDS, Eggerthella_lenta_CC75D52.CDS.1803, Eggerthella_lenta_CC75D52.CDS.1803_CDS, Eggerthella_lenta_CC75D52.CDS.622, Eggerthella_lenta_CC75D52.CDS.622_CDS, Eggerthella_lenta_CC75D52.CDS.1459, Eggerthella_lenta_CC75D52.CDS.1459_CDS, Eggerthella_lenta_CC75D52.CDS.1260_CDS, Eggerthella_lenta_CC75D52.CDS.1260, Eggerthella_lenta_CC75D52.CDS.2708_CDS, Eggerthella_lenta_CC75D52.CDS.2708, Eggerthella_lenta_CC75D52.CDS.677, Eggerthella_lenta_CC75D52.CDS.677_CDS, Eggerthella_lenta_CC75D52.CDS.709_CDS, Eggerthella_lenta_CC75D52.CDS.709, Eggerthella_lenta_CC75D52.CDS.1458, Eggerthella_lenta_CC75D52.CDS.1458_CDS